MapMan bin: Nucleotide metabolism > pyrimidines > phosphotransfers
Species: Utricularia gibba
Database: MapMan bin assignment (PLAZA 5.0)
Identifier: 6.2.3
Parent bin: Nucleotide metabolism > pyrimidines
Child terms with annotated genes: Nucleotide metabolism > pyrimidines > phosphotransfers > uridylate kinase (3); Nucleotide metabolism > pyrimidines > phosphotransfers > plastidial UMP kinase (PUMPKIN) (1)

Nucleotide metabolism > pyrimidines > phosphotransfers > uridylate kinase (3):
unitig_0.g2749, unitig_22.g6699, unitig_37.g12500

Nucleotide metabolism > pyrimidines > phosphotransfers > plastidial UMP kinase (PUMPKIN) (1):
- unitig_26.g9239
